Isomerases: racemases and epimerases (EC 5.1) in the metabolic network bigg_iYL1228 of Klebsiella pneumoniae subsp. pneumoniae (strain ATCC 700721 / MGH 78578)

- Glutamate racemase (GLUR): D-glutamate <=> L-glutamate [cytoplasm]. Genes: KPN_04256. EC 5.1.1.3
- L-ribulose-phosphate 4-epimerase (RBP4E): D-xylulose 5-phosphate <=> L-ribulose 5-phosphate [cytoplasm]. Genes: KPN_00060 or KPN_04591. EC 5.1.3.4
- Ribulose 5-phosphate 3-epimerase (RPE): D-ribulose 5-phosphate <=> D-xylulose 5-phosphate [cytoplasm]. Genes: KPN_03757. EC 5.1.3.1
- L-xylulose 5-phosphate 3-epimerase (X5PL3E): L-xylulose 5-phosphate => L-ribulose 5-phosphate [cytoplasm]. Genes: KPN_04590. EC 5.1.3.22
- Allulose 6-phosphate epimerase (ALLULPE): D-allulose 6-phosphate <=> beta-D-fructose 6-phosphate [cytoplasm]. Genes: KPN_01700. EC 5.1.3, 5.1.3.-
- ADP-D-glycero-D-manno-heptose epimerase (AGMHE): ADP-D-glycero-beta-D-manno-heptose => ADP-L-glycero-beta-D-manno-heptose [cytoplasm]. Genes: KPN78578_39240. EC 5.1.3.20
- DTDP-4-dehydrorhamnose 3,5-epimerase (TDPDRE): dTDP-4-dehydro-6-deoxy-alpha-D-glucose => dTDP-4-dehydro-beta-L-rhamnose [cytoplasm]. Genes: KPN_02488 or KPN_02494. EC 5.1.3.13
- UDP-N-acetylglucosamine 2-epimerase (UAG2E): UDP-N-acetyl-alpha-D-mannosamine <=> UDP-N-acetyl-alpha-D-glucosamine [cytoplasm]. Genes: KPN_04286. EC 5.1.3.14
- Lyxose isomerase (LYXI): alpha-L-arabinopyranose => L-xylulose [cytoplasm]. Genes: KPN78578_41670. EC 5.1.3, 5.3.1.-
- Dihydroneopterin triphosphate 2'-epimerase (DHPTPE): 7,8-dihydroneopterin 3'-triphosphate <=> 7,8-dihydromonapterin 3'-triphosphate [cytoplasm]. Genes: KPN_02693. EC 5.1.99.7
- UDPglucose 4-epimerase (UDPG4E): UDP-alpha-D-galactose <=> UDP-alpha-D-glucose [cytoplasm]. Genes: KPN_00773. EC 5.1.3.2
- Aldose-1-epimerase (GALM2pp): beta-D-galactose => alpha-D-galactose [periplasmic space]. Genes: KPN_00770. EC 5.1.3.3
- L-alanyl-gamma-glutamate epimerase (ALAGLUE): L-alanyl-L-glutamate <=> L-alanyl-D-glutamate [cytoplasm]. Genes: KPN_01308. EC 5.1.1.20
- N-acetylmannosamine 6-phosphate epimerase (AMANAPEr): N-acetyl-D-mannosamine 6-phosphate <=> N-acetyl-beta-D-glucosamine 6-phosphate + 2 H(+) [cytoplasm]. Genes: KPN78578_35950. EC 5.1.3.9
- Alanine racemase (ALAR): D-alanine <=> L-alanine [cytoplasm]. Genes: KPN_02308 or KPN_04440. EC 5.1.1.1
- Diaminopimelate epimerase (DAPE): meso-2,6-diaminopimelate <=> (2S,6S)-2,6-diaminopimelate [cytoplasm]. Genes: KPN_04308. EC 5.1.1.7
